MapMan bin: Protein modification > glycosylation > N-linked glycosylation > DPMS dolichol-phosphate-mannose synthase complex > membrane-anchor component DPMS3
Species: Lolium perenne
Database: MapMan bin assignment (PLAZA 5.0)
Identifier: 18.1.1.2.3
Parent bin: Protein modification > glycosylation > N-linked glycosylation > DPMS dolichol-phosphate-mannose synthase complex

Genes assigned to this bin (1):
- V3.Lp_chr5_0G16442
